MapMan bin: Cell cycle organisation > germline development > central cell fertilization > regulatory factor (GLAUCE)
Species: Glycine max
Database: MapMan bin assignment (PLAZA 5.0)
Identifier: 13.7.3.1
Parent bin: Cell cycle organisation > germline development > central cell fertilization

Genes assigned to this bin (4):
- LOC100305576 (omega-hydroxypalmitate O-feruloyl transferase)
- LOC100805510 (fatty alcohol:caffeoyl-CoA acyltransferase)
- LOC100780971 (omega-hydroxypalmitate O-feruloyl transferase)
- LOC100499712 (omega-hydroxypalmitate O-feruloyl transferase)
